Heme O biosynthesis in Loktanella atrilutea

Class: Porphyrin-containing compound metabolism. Proteins placed by automatic annotation (unreviewed entries).

Sub-pathway: heme O from protoheme
Step 1 of 1: heme o synthase (EC 2.5.1.141). Genes: ctaB (SAMN05444339_106204, A0A1M5BWK2)
  heme b + (2E,6E)-farnesyl diphosphate + H2O = Fe(II)-heme o + diphosphate [RHEA:28070]
